Cell wall organisation > lignin > monolignol biosynthesis > Cyt-P450 hydroxylase electron supply > NADPH:cytochrome P450 reductase (CPR)
Oryza sativa ssp. indica, MapMan bin assignment (PLAZA 5.0)

Identifier: 21.6.1.10.1
Parent bin: Cell wall organisation > lignin > monolignol biosynthesis > Cyt-P450 hydroxylase electron supply

Genes assigned to this bin (3):
- OsR498G0917945200.01
- OsR498G0409404300.01
- OsR498G0815523900.01
